Pathway: Protein export - Candidatus Megaera polyxenophila
KEGG pathway mpoy03060
Organism: Candidatus Megaera polyxenophila (Prokaryotes > Bacteria > Alphaproteobacteria > Megaera)
Projected from a reference pathway through KEGG orthologs, so not all of it need apply to this organism.
Only part of this genome's gene assignments is listed here.
Class: Genetic Information Processing > Folding, sorting and degradation

Genes
- secG (N3Z16_08035): preprotein translocase subunit SecG [K03075]
